Phosphatidylethanolamine biosynthesis in Zygotorulaspora mrakii

Class: Phospholipid metabolism. Proteins placed by automatic annotation (unreviewed entries).

Sub-pathway: phosphatidylethanolamine from CDP-diacylglycerol
Step 1 of 2: CDP-diacylglycerol--serine O-phosphatidyltransferase (EC 2.7.8.8). Genes: HG535_0B02430 (A0A7H9AYK3)
  a CDP-1,2-diacyl-sn-glycerol + L-serine = a 1,2-diacyl-sn-glycero-3-phospho-L-serine + CMP + H(+) [RHEA:16913]
Step 2 of 2: phosphatidylserine decarboxylase (EC 4.1.1.65). Genes: PSD2 (HG535_0C05290, A0A7H9B0G4), PSD1 (HG535_0G00330, A0A7H9B5Z6)
  a 1,2-diacyl-sn-glycero-3-phospho-L-serine + H(+) = a 1,2-diacyl-sn-glycero-3-phosphoethanolamine + CO2 [RHEA:20828]

Not placed at a step:
Other members. Genes: HG535_0E03600 (A0A7H9B4H3)
